Organism: Hydrotalea sandarakina. Proteins placed by automatic annotation (unreviewed entries).

Sub-pathway: 3-deoxy-D-manno-octulosonate from D-ribulose 5-phosphate
Step 2 of 3: 3-deoxy-8-phosphooctulonate synthase (EC 2.5.1.55). Genes: LX80_01343 (A0A2W7TKE7)
  D-arabinose 5-phosphate + phosphoenolpyruvate + H2O = 3-deoxy-alpha-D-manno-2-octulosonate-8-phosphate + phosphate [RHEA:14053]

Pathway: 3-deoxy-D-manno-octulosonate biosynthesis (carbohydrate biosynthesis) in Hydrotalea sandarakina.
